Alpha-ribazole biosynthesis in Chryseobacterium scophthalmum

Class: Nucleoside biosynthesis. Proteins placed by automatic annotation (unreviewed entries).

Sub-pathway: alpha-ribazole from 5,6-dimethylbenzimidazole
Step 1 of 2: nicotinate-nucleotide--dimethylbenzimidazole phosphoribosyltransferase (EC 2.4.2.21). Genes: cobT (SAMN05421769_1565, A0A1N6FSP4)
  5,6-dimethylbenzimidazole + nicotinate beta-D-ribonucleotide = alpha-ribazole 5'-phosphate + nicotinate + H(+) [RHEA:11196]
